A KEGG organism pathway
Organism: Propionibacterium acidifaciens (Prokaryotes > Bacteria > Actinomycetota > Propionibacterium)
Derived from the reference map by orthology, which does not show that the pathway is active here.

Interactions and regulation (reference wiring, genes placed by orthology):
  Key: -> activation, -| inhibition, => induced expression, =| repressed expression, --- binding, -+- dissociation, ..> indirect effect, -/- lost interaction, ... state change.
  beta-Lactam antibiotics -| EGX94_09820 [ftsI]

Genes:
  EGX94_08555: glycoside hydrolase family 3 protein [K01207; EC 3.2.1.52]
  EGX94_09820: penicillin-binding protein 2 [K03587; EC 3.4.16.4]

This pathway is beta-Lactam resistance - Propionibacterium acidifaciens.
KEGG pathway pacd01501
Class: Human Diseases > Drug resistance: antimicrobial
